Heme A biosynthesis in Gottfriedia solisilvae

Class: Porphyrin-containing compound metabolism. Proteins placed by automatic annotation (unreviewed entries).

Sub-pathway: heme A from heme O
Step 1 of 1: heme a synthase (EC 1.17.99.9). Genes: ctaA (GCM10007380_23240, A0A8J3AJ88)
  Fe(II)-heme o + 2 A + H2O = Fe(II)-heme a + 2 AH2 [RHEA:63388]
